Organism: Flavobacterium agri. Proteins placed by automatic annotation (unreviewed entries).

Member: phosphatidylglycerol--prolipoprotein diacylglyceryl transferase (EC 2.5.1.145). Genes: lgt (HZF10_10050, A0A7Y8Y2E2)
  L-cysteinyl-[prolipoprotein] + a 1,2-diacyl-sn-glycero-3-phospho-(1'-sn-glycerol) = an S-1,2-diacyl-sn-glyceryl-L-cysteinyl-[prolipoprotein] + sn-glycerol 1-phosphate + H(+) [RHEA:56712]

Pathway: lipoprotein biosynthesis (diacylglyceryl transfer) (protein modification) in Flavobacterium agri.
